Organism: Cenchrus purpureus
Source: MapMan bin assignment (PLAZA 5.0)

Genes assigned to this bin (2):
- GWHGAORA037598
- GWHGAORA002645

MapMan bin: Cell cycle organisation > mitosis and meiosis > metaphase to anaphase transition > Anaphase-Promoting Complex/Cyclosome (APC/C)-dependent ubiquitination > APC/C E3 ubiquitin protein ligase complex > platform subcomplex > component APC1
Identifier: 13.3.3.1.1.1.1
Parent bin: Cell cycle organisation > mitosis and meiosis > metaphase to anaphase transition > Anaphase-Promoting Complex/Cyclosome (APC/C)-dependent ubiquitination > APC/C E3 ubiquitin protein ligase complex > platform subcomplex
